Glycerophospholipid metabolism in Brucella neotomae 5K33

Class: Membrane lipid metabolism. Proteins placed by automatic annotation (unreviewed entries).

Member: glycerol-3-phosphate dehydrogenase [NAD(P)(+)] (EC 1.1.1.94); glycerol-3-phosphate dehydrogenase (NAD(+)) (EC 1.1.1.8). Genes: gpsA (BANG_00024, A0A7U8K7Q4)
  sn-glycerol 3-phosphate + NAD(+) = dihydroxyacetone phosphate + NADH + H(+) [RHEA:11092]
  sn-glycerol 3-phosphate + NADP(+) = dihydroxyacetone phosphate + NADPH + H(+) [RHEA:11096]
